L-phenylalanine biosynthesis in Enterococcus hirae ATCC 9790

Class: Amino-acid biosynthesis. Proteins placed by automatic annotation (unreviewed entries).

Sub-pathway: phenylpyruvate from prephenate
Step 1 of 1: prephenate dehydratase (EC 4.2.1.51). Genes: pheA (EHR_02950, I6T4J8)
  prephenate + H(+) = 3-phenylpyruvate + CO2 + H2O [RHEA:21648]
